Organism: Homo sapiens
Evidence: text mining, prediction, high-throughput screens or automatic expansion of pathway diagrams; not curated as such by hand

Text-mined or predicted regulation:
Transcription factors without a cited paper, each regulates transcription of [this gene product]: CTCF, E2F4, ETS1, FOXA1, FOXP1, HNF4A, SOX2, STAT1, TFAP2C [PAZAR, DoRothEA confidence D]; YY1 [ENCODE-proximal]

Target: MRPS35
Identifier: P82673
Protein name: Small ribosomal subunit protein mS35